Tricarboxylic acid cycle in Limosilactobacillus gastricus DSM 16045

Class: Carbohydrate metabolism. Proteins placed by automatic annotation (unreviewed entries).

Sub-pathway: (S)-malate from fumarate
Step 1 of 1: fumarate hydratase (EC 4.2.1.2). Genes: fumC (FC60_GL000837, A0A0R1VE34)
  (S)-malate = fumarate + H2O [RHEA:12460]
